Organism: Methanohalophilus euhalobius. Proteins placed by automatic annotation (unreviewed entries).

Member: geranylgeranylglycerol-phosphate geranylgeranyltransferase (EC 2.5.1.42). Genes: SAMN06295989_11336 (A0A285GCQ3)
  sn-3-O-(geranylgeranyl)glycerol 1-phosphate + (2E,6E,10E)-geranylgeranyl diphosphate = 2,3-bis-O-(geranylgeranyl)-sn-glycerol 1-phosphate + diphosphate [RHEA:18109]
Member: sn-glycerol-1-phosphate dehydrogenase (EC 1.1.1.261). Genes: egsA (SAMN06295989_102210, A0A285EXU0)
  sn-glycerol 1-phosphate + NADP(+) = dihydroxyacetone phosphate + NADPH + H(+) [RHEA:21416]
  sn-glycerol 1-phosphate + NAD(+) = dihydroxyacetone phosphate + NADH + H(+) [RHEA:21412]
Member: phosphoglycerol geranylgeranyltransferase (EC 2.5.1.41). Genes: SAMN06295989_11318 (A0A285GCY6)
  sn-glycerol 1-phosphate + (2E,6E,10E)-geranylgeranyl diphosphate = sn-3-O-(geranylgeranyl)glycerol 1-phosphate + diphosphate [RHEA:23404]
Member: CDP-2,3-bis-(O-geranylgeranyl)-sn-glycerol synthase (EC 2.7.7.67). Genes: carS (SAMN06295989_10472, A0A285FWP2)
  2,3-bis-O-(geranylgeranyl)-sn-glycerol 1-phosphate + CTP + H(+) = CDP-2,3-bis-O-(geranylgeranyl)-sn-glycerol + diphosphate [RHEA:25690]
Member: 2,3-bis-O-geranylgeranyl-sn-glycero-phospholipid reductase (EC 1.3.7.11). Genes: SAMN06295989_10965 (A0A285G6X2)
  a 2,3-bis-O-phytanyl-sn-glycerol 1-phospholipid + 8 A = a 2,3-bis-O-(geranylgeranyl)-sn-glycerol 1-phospholipid + 8 AH2 [RHEA:64376]
  archaetidylserine + 8 AH2 = 2,3-bis-O-phytanyl-sn-glycero-3-phospho-L-serine + 8 A [RHEA:84215]
  CDP-2,3-bis-O-(geranylgeranyl)-sn-glycerol + 8 AH2 = CDP-2,3-bis-O-(phytanyl)-sn-glycerol + 8 A [RHEA:84207]
  a 2,3-bis-O-phytanyl-sn-glycerol 1-phospholipid + 8 oxidized 2[4Fe-4S]-[ferredoxin] = a 2,3-bis-O-(geranylgeranyl)-sn-glycerol 1-phospholipid + 8 reduced 2[4Fe-4S]-[ferredoxin] + 16 H(+) [RHEA:54324]
  2,3-bis-O-(phytanyl)-sn-glycerol 1-phosphate + 8 oxidized 2[4Fe-4S]-[ferredoxin] = 2,3-bis-O-(geranylgeranyl)-sn-glycerol 1-phosphate + 8 reduced 2[4Fe-4S]-[ferredoxin] + 16 H(+) [RHEA:36159]

Pathway: glycerophospholipid metabolism (membrane lipid metabolism) in Methanohalophilus euhalobius.
